MapMan bin: Protein biosynthesis > aminoacyl-tRNA synthetase activities > tryptophan-tRNA ligase
Species: Zea mays
Database: MapMan bin assignment (PLAZA 5.0)
Identifier: 17.2.20
Parent bin: Protein biosynthesis > aminoacyl-tRNA synthetase activities

Genes assigned to this bin (2):
- LOC100272291 (uncharacterized LOC100272291)
- LOC100282419 (uncharacterized LOC100282419)
